GDP-L-fucose biosynthesis via de novo pathway in Anaerovibrio slackiae

Class: Nucleotide-sugar biosynthesis. Proteins placed by automatic annotation (unreviewed entries).

Sub-pathway: GDP-L-fucose from GDP-alpha-D-mannose
Step 2 of 2: GDP-L-fucose synthase (EC 1.1.1.271). Genes: fcl (FYJ84_05465, A0A6I2UAA1)
  GDP-beta-L-fucose + NADP(+) = GDP-4-dehydro-alpha-D-rhamnose + NADPH + H(+) [RHEA:18885]
